# Protein translocation > chloroplast > thylakoid membrane SRP insertion system > SRP43-SRP54 transit complex

Organism: Oryza sativa ssp. indica
Source: MapMan bin assignment (PLAZA 5.0)

Protein translocation > chloroplast > thylakoid membrane SRP insertion system > SRP43-SRP54 transit complex > component cpSRP54 (2):
- OsR498G1119434700.01
- OsR498G1119435100.01

Identifier: 23.1.7.3
Parent bin: Protein translocation > chloroplast > thylakoid membrane SRP insertion system
Child terms with annotated genes: Protein translocation > chloroplast > thylakoid membrane SRP insertion system > SRP43-SRP54 transit complex > component cpSRP54 (2)
